A KEGG organism pathway
Organism: Melampsora larici-populina (Eukaryotes > Fungi > Basidiomycetes > Pucciniomycetes)
The steps and any description are KEGG's general ones. This genome's genes are matched to them by orthology.

[Genes]
  MELLADRAFT_87299: hypothetical protein [K03657; EC 5.6.2.4]
  MELLADRAFT_106109: hypothetical protein [K03868; EC 2.3.2.32]
  MELLADRAFT_44021: hypothetical protein [K10609]
  MELLADRAFT_105631: hypothetical protein [K10610]
  MELLADRAFT_117666: hypothetical protein [K10838]
  MELLADRAFT_93497: hypothetical protein [K10839]
  MELLADRAFT_50989: hypothetical protein [K03006; EC 2.7.7.6]
  MELLADRAFT_47615: hypothetical protein [K03010; EC 2.7.7.6]
  MELLADRAFT_72730: hypothetical protein [K03011]
  MELLADRAFT_89474: hypothetical protein [K03012]
  MELLADRAFT_53646: hypothetical protein [K03014]
  MELLADRAFT_50187: hypothetical protein [K03015]
  MELLADRAFT_33205: hypothetical protein [K03016]
  MELLADRAFT_73343: hypothetical protein [K03017]
  MELLADRAFT_87167: hypothetical protein [K03007]
  MELLADRAFT_70939: hypothetical protein [K03009]
  MELLADRAFT_34668: hypothetical protein [K03008]
  MELLADRAFT_32688: hypothetical protein [K02202; EC 2.7.11.22, 2.7.11.23]
  MELLADRAFT_28617: hypothetical protein [K10842]
  MELLADRAFT_35564: hypothetical protein [K06634]
  MELLADRAFT_85492: hypothetical protein [K10843; EC 5.6.2.4]
  MELLADRAFT_108080: hypothetical protein [K10844; EC 5.6.2.3]
  MELLADRAFT_85226: hypothetical protein [K10845]
  MELLADRAFT_35246: hypothetical protein [K03142]
  MELLADRAFT_110826: hypothetical protein [K03143]
  MELLADRAFT_46475: hypothetical protein [K03144]
  MELLADRAFT_28280: hypothetical protein [K10847]
  MELLADRAFT_74880: hypothetical protein [K07466]
  MELLADRAFT_44876: hypothetical protein [K10739]
  MELLADRAFT_70702: hypothetical protein [K10740]
  MellpRad16 (MELLADRAFT_32538): DNA repair protein rad16 [K10848; EC 3.1.-.-]
  MELLADRAFT_39770: hypothetical protein [K10849]
  MELLADRAFT_53062: hypothetical protein [K02327; EC 2.7.7.7]
  MELLADRAFT_35023: hypothetical protein [K02328]
  MELLADRAFT_39519: hypothetical protein [K02324; EC 2.7.7.7]
  MELLADRAFT_105465: hypothetical protein [K02325; EC 2.7.7.7]
  MELLADRAFT_92645: hypothetical protein [K02326; EC 2.7.7.7]
  MELLADRAFT_39278: hypothetical protein [K04802]
  MELLADRAFT_41277: hypothetical protein [K04802]
  MELLADRAFT_46497: hypothetical protein [K10754]
  MELLADRAFT_47409: hypothetical protein [K10755]
  MELLADRAFT_72257: hypothetical protein [K10755]
  MELLADRAFT_37376: hypothetical protein [K10756]
  MELLADRAFT_47841: hypothetical protein [K10756]
  MELLADRAFT_41015: hypothetical protein [K10747; EC 6.5.1.1, 6.5.1.6, 6.5.1.7]

Name of this pathway: Nucleotide excision repair - Melampsora larici-populina
KEGG pathway mlr03420
Class: Genetic Information Processing > Replication and repair
